Pathway: Lysosome - Photinus pyralis (common eastern firefly)
KEGG pathway ppyr04142
Organism: Photinus pyralis (common eastern firefly) (Eukaryotes > Animals > Insects > Coleoptera)
Genes are placed on KEGG's reference pathway by orthology. The organism may not use every step.
Class: Cellular Processes > Transport and catabolism

Genes
* 116173420: putative 1-phosphatidylinositol 3-phosphate 5-kinase [K00921; EC 2.7.1.150]
* 116174170: putative 1-phosphatidylinositol 3-phosphate 5-kinase [K00921; EC 2.7.1.150]
* 116161892: lysosomal acid lipase/cholesteryl ester hydrolase [K01052; EC 3.1.1.13]
* 116165577: lysosomal acid lipase/cholesteryl ester hydrolase [K01052; EC 3.1.1.13]
* 116167780: lysosomal acid lipase/cholesteryl ester hydrolase [K01052; EC 3.1.1.13]
* 116169569: lysosomal acid lipase/cholesteryl ester hydrolase [K01052; EC 3.1.1.13]
* 116169708: lysosomal acid lipase/cholesteryl ester hydrolase [K01052; EC 3.1.1.13]
* 116169760: lysosomal acid lipase/cholesteryl ester hydrolase [K01052; EC 3.1.1.13]
* 116170152: lysosomal acid lipase/cholesteryl ester hydrolase [K01052; EC 3.1.1.13]
* 116172425: lysosomal acid lipase/cholesteryl ester hydrolase [K01052; EC 3.1.1.13]
* 116172557: lysosomal acid lipase/cholesteryl ester hydrolase [K01052; EC 3.1.1.13]
* 116174790: lysosomal acid lipase/cholesteryl ester hydrolase [K01052; EC 3.1.1.13]
* 116174791: lysosomal acid lipase/cholesteryl ester hydrolase [K01052; EC 3.1.1.13]
* 116174792: lysosomal acid lipase/cholesteryl ester hydrolase [K01052; EC 3.1.1.13]
* 116180894: lysosomal acid lipase/cholesteryl ester hydrolase [K01052; EC 3.1.1.13]
* 116160423: palmitoyl-protein thioesterase 1-like [K01074; EC 3.1.2.22]
* 116166004: palmitoyl-protein thioesterase 1-like [K01074; EC 3.1.2.22]
* 116170514: lysosomal thioesterase PPT2 homolog [K01074; EC 3.1.2.22]
* 116174570: palmitoyl-protein thioesterase 1-like [K01074; EC 3.1.2.22]
* 116175042: palmitoyl-protein thioesterase 1-like [K01074; EC 3.1.2.22]
* 116179027: lysosomal thioesterase PPT2 homolog [K01074; EC 3.1.2.22]
* 116181720: palmitoyl-protein thioesterase 1-like isoform X1 [K01074; EC 3.1.2.22]
* 116169867: iduronate 2-sulfatase [K01136; EC 3.1.6.13]
* 116160919: N-acetylglucosamine-6-sulfatase [K01137; EC 3.1.6.14]
* 116168823: deoxyribonuclease II [K01158; EC 3.1.22.1]
* 116159660: beta-mannosidase [K01192; EC 3.2.1.25]
* 116177671: beta-glucuronidase [K01195; EC 3.2.1.31]
* 116162072: hyaluronidase-like [K01197; EC 3.2.1.35]
* 116177402: hyaluronidase-like [K01197; EC 3.2.1.35]
* 116158619: glucosylceramidase [K01201; EC 3.2.1.45]
* 116168065: alpha-N-acetylgalactosaminidase [K01204; EC 3.2.1.49]
* 116168422: alpha-N-acetylglucosaminidase [K01205; EC 3.2.1.50]
* 116176853: alpha-L-fucosidase-like [K01206; EC 3.2.1.51]
* 116181829: tissue alpha-L-fucosidase-like [K01206; EC 3.2.1.51]
* 116167558: L-iduronidase [K01217; EC 3.2.1.76]
* 116178927: cathepsin G [K01319; EC 3.4.21.20]
* 116181007: cathepsin B [K01363; EC 3.4.22.1]
* 116166517: lysosomal aspartic protease-like [K01379; EC 3.4.23.5]
* 116167297: lysosomal aspartic protease-like [K01379; EC 3.4.23.5]
* 116177138: lysosomal aspartic protease-like [K01379; EC 3.4.23.5]
* 116168106: N4-(beta-N-acetylglucosaminyl)-L-asparaginase [K01444; EC 3.5.1.26]
* 116177611: N-sulfoglucosamine sulfohydrolase [K01565; EC 3.10.1.1]
* VhaSFD (116178385): V-type H+-transporting ATPase subunit H [K02144]
* Vha68-2 (116168190): V-type H+-transporting ATPase subunit A [K02145; EC 7.1.2.2]
* VhaAC39-1 (116170586): V-type H+-transporting ATPase subunit d [K02146]
* Vha55 (116171004): V-type H+-transporting ATPase subunit B [K02147]
* 116169069: V-type proton ATPase subunit C-like isoform X1 [K02148]
* Vha44 (116172569): V-type proton ATPase subunit C isoform X1 [K02148]
* Vha26 (116173804): V-type H+-transporting ATPase subunit E [K02150]
* Vha14-1 (116165951): V-type H+-transporting ATPase subunit F [K02151]
* 116163517: V-type H+-transporting ATPase subunit e [K02153]
* 116166625: V-type proton ATPase 116 kDa subunit a-like isoform X1 [K02154]
* 116166726: V-type proton ATPase 116 kDa subunit a-like isoform X1 [K02154]
* 116167299: V-type proton ATPase 116 kDa subunit a-like isoform X1 [K02154]
* 116164709: V-type H+-transporting ATPase 16kDa proteolipid subunit [K02155]
* 116165370: V-type proton ATPase 21 kDa proteolipid subunit-like [K03661]
* VhaAC45 (116165651): V-type H+-transporting ATPase S1 subunit [K03662]
* Lamtor3 (116180572): ragulator complex protein LAMTOR3 [K04370]
* Chc (116161733): LOW QUALITY PROTEIN: clathrin heavy chain [K04646]
* 116174010: mucolipin 3 [K04994]
* ClC-b (116179821): H(+)/Cl(-) exchange transporter 7 [K05016]
* 116160901: ATP-binding cassette, subfamily A (ABC1), member 5 [K05648]
* 116171941: group XV phospholipase A2-like [K06129; EC 3.1.1.5]
* 116176358: CD63 antigen-like [K06497]
* 116171346: lysosome-associated membrane glycoprotein 1-like [K06528]
* Tor (116177660): serine/threonine-protein kinase Tor [K07203; EC 2.7.11.1]
* raptor (116178059): regulatory-associated protein of mTOR [K07204]
* Rab7 (116161032): ras-related protein Rab-7a [K07897; EC 3.6.5.2]
* 116177082: ADP-ribosylation factor-like protein 8B [K07955]
* 116177084: ADP-ribosylation factor-like protein 8B [K07955]
* Gnptab (116161012): UDP-N-acetylglucosamine-lysosomal-enzyme [K08239; EC 2.7.8.17]
* Lst8 (116176620): target of rapamycin complex subunit lst8 isoform X1 [K08266]
* Blos4 (116173332): biogenesis of lysosome-related organelles complex 1 subunit 4 [K08366]
* 116174528: syntaxin-17 [K08491]
* Snap29 (116161924): synaptosomal-associated protein 29 [K08509]
* Vamp7 (116170005): vesicle-associated membrane protein 7 isoform X1 [K08515]
* Mitf (116166123): transcription factor E3 [K09105]
* AP-2alpha (116165416): AP-2 complex subunit alpha [K11824]
* AP-2mu (116176700): AP-2 complex subunit mu [K11826]
* Cln7 (116162636): MFS transporter, DHA1 family, ceroid-lipofuscinosis neuronal protein 7 [K12307]
* 116174171: lysosomal alpha-glucosidase [K12316; EC 3.2.1.20]
* 116168664: sphingomyelin phosphodiesterase-like [K12350; EC 3.1.4.12]
* 116167627: beta-hexosaminidase subunit beta-like [K12373; EC 3.2.1.52]
* Hexo2 (116175055): chitooligosaccharidolytic beta-N-acetylglucosaminidase [K12373; EC 3.2.1.52]
* 116175187: chitooligosaccharidolytic beta-N-acetylglucosaminidase-like [K12373; EC 3.2.1.52]
* 116175192: chitooligosaccharidolytic beta-N-acetylglucosaminidase-like [K12373; EC 3.2.1.52]
* Sap-r (116167821): saposin [K12382]
* 116168728: cystinosin homolog isoform X1 [K12386]
* 116170433: cystinosin homolog [K12386]
* 116170434: cystinosin homolog isoform X1 [K12386]
* 116178620: lysosomal-associated transmembrane protein [K12387]
* AP-1gamma (116175505): AP-1 complex subunit gamma-1 isoform X1 [K12391]
* AP-1-2beta (116161063): AP-1 complex subunit beta-1 [K12392]
* AP-1mu (116165314): AP-1 complex subunit mu-1 [K12393]
* AP-1sigma (116181676): AP-1 complex subunit sigma-2 isoform X1 [K12394]
* garnet (116160871): AP-3 complex subunit delta isoform X1 [K12396]
* rb (116173191): AP-3 complex subunit beta-1 [K12397]
* carmine (116161571): AP-3 complex subunit mu-2 [K12398]
* or (116159931): AP-3 complex subunit sigma-1 [K12399]
* Gga (116176618): ADP-ribosylation factor-binding protein GGA1 isoform X1 [K12404]
* 116175631: NPC intracellular cholesterol transporter 2-like [K13443]
* 116177646: uncharacterized protein LOC116177646 [K13443]
* 116169586: formylglycine-generating enzyme [K13444; EC 1.8.3.7]
* 116159995: proton-coupled amino acid transporter-like protein pathetic [K14209]
* 116161843: proton-coupled amino acid transporter-like protein CG1139 [K14209]
* 116167759: proton-coupled amino acid transporter-like protein CG1139 isoform X1 [K14209]
* 116167760: proton-coupled amino acid transporter-like protein pathetic [K14209]
* 116167761: proton-coupled amino acid transporter-like protein pathetic isoform X1 [K14209]
* 116168175: proton-coupled amino acid transporter-like protein CG1139 isoform X1 [K14209]
* 116168685: proton-coupled amino acid transporter-like protein pathetic isoform X1 [K14209]
* 116168965: proton-coupled amino acid transporter-like protein CG1139 [K14209]
* bbc (116170002): proton-coupled amino acid transporter-like protein pathetic isoform X1 [K14209]
* 116175102: proton-coupled amino acid transporter-like protein pathetic [K14209]
* 116180083: proton-coupled amino acid transporter-like protein CG1139 [K14209]
* 116180353: proton-coupled amino acid transporter 4-like [K14209]
* 116180354: proton-coupled amino acid transporter 4-like isoform X1 [K14209]
* 116180808: proton-coupled amino acid transporter-like protein CG1139 isoform X1 [K14209]
* 116181217: proton-coupled amino acid transporter-like protein CG1139 [K14209]
* 116181242: proton-coupled amino acid transporter-like protein CG1139 isoform X1 [K14209]
* 116181249: proton-coupled amino acid transporter-like protein CG1139 [K14209]
* 116181415: proton-coupled amino acid transporter-like protein CG1139 [K14209]
* 116181465: proton-coupled amino acid transporter-like protein CG1139 isoform X1 [K14209]
* 116181490: proton-coupled amino acid transporter-like protein CG1139 [K14209]
* 116166146: testicular acid phosphatase homolog isoform X1 [K14410; EC 3.1.3.2]
* 116168643: prostatic acid phosphatase-like isoform X1 [K14410; EC 3.1.3.2]
* RagA-B (116171274): Ras-related GTP-binding protein A/B [K16185]
* RagC-D (116174718): Ras-related GTP-binding protein C/D [K16186]
* Lamtor5 (116179827): ragulator complex protein LAMTOR5 [K16344]
* Blos2 (116171371): biogenesis of lysosome-related organelles complex 1 subunit 2 [K16750]
* 116161947: two pore calcium channel protein 1-like isoform X1 [K16896]
* Vps26 (116161223): vacuolar protein sorting-associated protein 26B-like [K18466]
* Vps29 (116161547): vacuolar protein sorting-associated protein 29 [K18467]
* Vps35 (116168335): vacuolar protein sorting-associated protein 35 isoform X1 [K18468]
* 116170696: spatacsin [K19026]
* 116171882: zinc finger FYVE domain-containing protein 26 homolog [K19027]
* 116173826: lipopolysaccharide-induced tumor necrosis factor-alpha factor homolog [K19363]
* Vps13 (116165799): vacuolar protein sorting-associated protein 13 isoform X1 [K19525]
* 116180809: vacuolar protein sorting-associated protein 13C-like [K19525]
* Snapin (116178591): SNAPIN protein homolog [K20002]
* 116165702: oxysterol-binding protein-related protein 2 [K20174]
* Vps11 (116179620): vacuolar protein sorting-associated protein 11 homolog [K20179]
* Vps16A (116163399): vacuolar protein sorting-associated protein 16 homolog [K20180]
* 116164067: uncharacterized protein LOC116164067 [K20180]
* dor (116175180): vacuolar protein sorting-associated protein 18 homolog [K20181]
* car (116161339): vacuolar protein sorting-associated protein 33A [K20182]
* Vps39 (116167839): vam6/Vps39-like protein [K20183]
* lt (116162239): vacuolar protein sorting-associated protein 41 homolog [K20184]
* Blos1 (116177521): biogenesis of lysosome-related organelles complex 1 subunit 1 [K20185]
* 116176950: uncharacterized protein LOC116176950 [K20186]
* Muted (116165300): biogenesis of lysosome-related organelles complex 1 subunit 5 [K20187]
* Pldn (116168119): biogenesis of lysosome-related organelles complex 1 subunit 6 [K20188]
* 116159671: dysbindin protein homolog [K20189]
* 116180167: dysbindin protein homolog [K20189]
* Lamtor1 (116168779): ragulator complex protein LAMTOR1 [K20397]
* Lamtor4 (116178520): ragulator complex protein LAMTOR4 [K20399]
* 116163685: TELO2-interacting protein 1 homolog isoform X1 [K20403]
* 116163686: TELO2-interacting protein 1 homolog isoform X1 [K20403]
* 116161529: oxysterol-binding protein 1-like isoform X1 [K20456]
* 116182945: oxysterol-binding protein 1-like isoform X1 [K20456]
* 116165327: oxysterol-binding protein-related protein 6-like isoform X1 [K20463]
* 116180422: oxysterol-binding protein-related protein 6-like [K20463]
* 116158841: kxDL motif-containing protein CG10681 [K20818]
* BORCS5 (116162230): BLOC-1-related complex subunit 5 [K20819]
* BORCS6 (116181076): uncharacterized protein LOC116181076 isoform X1 [K20820]
* 116159650: uncharacterized protein LOC116159650 [K20821]
* 116169547: uncharacterized protein LOC116169547 [K20821]
* 116165653: BLOC-1-related complex subunit 8 homolog [K20822]
* FIG4 (116168532): phosphatidylinositol 3,5-bisphosphate 5-phosphatase [K22913; EC 3.1.3.-]
* 116170774: uncharacterized protein LOC116170774 [K23863]
* 116171047: coelomocyte uptake defective protein 15-like [K23863]
* Rbcn-3A (116174862): dmX-like protein 2 isoform X1 [K24155]
* 116180036: dmX-like protein 2 [K24155]
* rogdi (116173644): protein rogdi [K24628]
* Rbcn-3B (116171391): WD repeat-containing protein 7 isoform X1 [K24738]
* 116172102: oxidation resistance protein 1-like isoform X1 [K25442]
* anchor (116172281): lysosomal cholesterol signaling protein [K28455]
